1,6-anhydro-N-acetylmuramate degradation in Vibrio aerogenes CECT 7868

Class: Amino-sugar metabolism. Proteins placed by automatic annotation (unreviewed entries).

Member: anhydro-N-acetylmuramic acid kinase (EC 2.7.1.170). Genes: anmK (VA7868_01528, A0A1M5Y868)
  1,6-anhydro-N-acetyl-beta-muramate + ATP + H2O = N-acetyl-D-muramate 6-phosphate + ADP + H(+) [RHEA:24952]
Member: N-acetylmuramic acid 6-phosphate etherase (EC 4.2.1.126). Genes: murQ (VA7868_01529, A0A1M5Y7S8)
  N-acetyl-D-muramate 6-phosphate + H2O = N-acetyl-D-glucosamine 6-phosphate + (R)-lactate [RHEA:26410]
